Dimethylallyl diphosphate biosynthesis in Microbacterium endophyticum

Class: Isoprenoid biosynthesis. Proteins placed by automatic annotation (unreviewed entries).

Sub-pathway: dimethylallyl diphosphate from (2E)-4-hydroxy-3-methylbutenyl diphosphate
Step 1 of 1: 4-hydroxy-3-methylbut-2-enyl diphosphate reductase (EC 1.17.7.4). Genes: ispH (FHX49_000380, A0A7W4V1J1)
  isopentenyl diphosphate + 2 oxidized [2Fe-2S]-[ferredoxin] + H2O = (2E)-4-hydroxy-3-methylbut-2-enyl diphosphate + 2 reduced [2Fe-2S]-[ferredoxin] + 2 H(+) [RHEA:24488]
  dimethylallyl diphosphate + 2 oxidized [2Fe-2S]-[ferredoxin] + H2O = (2E)-4-hydroxy-3-methylbut-2-enyl diphosphate + 2 reduced [2Fe-2S]-[ferredoxin] + 2 H(+) [RHEA:24825]

Sub-pathway: dimethylallyl diphosphate from isopentenyl diphosphate
Step 1 of 1: isopentenyl-diphosphate Delta-isomerase (EC 5.3.3.2). Genes: idi (FHX49_000291, A0A7W4V1U6)
  isopentenyl diphosphate = dimethylallyl diphosphate [RHEA:23284]
